Organism: Linum usitatissimum
Source: FlaxCyc enzyme list, placed on PMN pathways by enzyme name (computationally predicted pathway/genome database)

Reaction steps:
1. methylsalicylate + H2O => H+ + salicylate + methanol (EC 3.1.1.1)
   enzyme: methylsalicylate esterase, encoded by LUS10019645.G, LUS10038593.G, LUS10038592.G, LUS10005298.G, LUS10000840.G, LUS10012854.G
2. acibenzolar-S-methyl + H2O => acibenzolar + methanol (EC 3.1.1.1)
   no enzyme is linked to this step in the database

Genes (6): LUS10019645.G, LUS10038593.G, LUS10038592.G, LUS10005298.G, LUS10000840.G, LUS10012854.G

This is the pathway methylsalicylate degradation

Identifier: PWY18C3-24
Pathway class: Metabolic Clusters; Phenylpropanoid Derivative Degradation
Linked pathways: methylsalicylate -> methylsalicylate biosynthesis
Expected taxonomic range: Magnoliopsida
Expected taxonomic range: Magnoliopsida
References: PMID 2088175, 11459065, 7858199, 17746925, 9489012, 12297650, 18631626, 8758979, 8624439, 17108957, 15337097, 17834449, 12837250, 22785561, 22699612, 19820324, 21535470, 25584724, 27303403, 20687805, 19131332, 17916738, 14673096, 12223676, 15668381, 20621100

Summary (from the reference record of this pathway):
The conversion of methylsalicylate to salicylate is part of the systemic acquired resistance (SAR) in plants. Plant defense is based on the interaction between pathogen and host on the molecular level, often referred to as gene-for-gene interaction [PMID 2088175] which elicits a response such as ion flux changes, increased production of reactive oxygen species (ROS) or the release/production of salicylate, nitric oxide and increased expression of pathogen related (PR) genes [PMID 11459065]. The hydroxybenzoate salicylate has been recognized as a stress hormone that functions as a signal in the SAR pathway in plants [PMID 7858199]. It has been proposed to be involved in the activation of plant defensive actions at both the infection as well as distal, uninfected sites, hence acting systemically. Plants attacked by pathogens often accumulate high amounts of salicylate [PMID 17746925]. Salicylate can be metabolized in plants in various ways and may occur as a methylated [PMID 9489012] (see methylsalicylate biosynthesis) or glucose conjugated compound [PMID 12297650] (compare also with phenylpropanoid volatiles glycoconjugation (tomato)). The expression of pathogen related (PR) genes in tobacco when infected with the tobacco mosaic virus (TMV) is similar to PR gene expressions after treatment with exogenous salicylate [PMID 18631626]. At the same time levels of methylsalicylate rise up in response to pathogen invasion. Aside from pathogen infections systemic acquired resistance (SAR) has been reported to be induced by a number of chemicals such as the above mentioned salicylate but also the synthetic compound acibenzolar-S-methyl [PMID 8758979] and at least for local resistance 2,2,2,2'-tetra-fluoroacetophenone [PMID 20687805, 19131332]. The former is widely used in agriculture because of its low toxicological impact on plants compared to commercially used pesticides [PMID 8624439]. The plant immune system is fine-tuned to attacks of pathogens and may respond directly or indirectly in various ways, for instance in form of a hypersensitive response (HR) [PMID 17108957]. There are still many open questions regarding the SAR immune response in plants but a clearer picture of the process has been obtained over the last years (reviewed in [PMID 7858199]). Although salicylate has been reported to be involved in many developmental processes in plants including thermogenesis [PMID 17834449] and stresses of biotic or abiotic nature the main focus of research was upon its role in plant immune responses and respective signaling pathways. The mechanism through which salicylate operates in the SAR immune response appears to be via methylsalicylate, which functions as a mobile signal in the phloem [PMID 17916738] and is re-converted to salicylate at the target issues by the action of the methylsalicylate esterase. The released salicylate then initiates the SAR response and induces the expression of NPR genes [PMID 15337097]. The latter, particularly NPR1 might be induced via redox changes [PMID 12837250] and has also been shown to interact with other NPR genes [PMID 22785561, 22699612]. However, not all immune responses in plants are upregulated in the same way. Some defense related pathways are responsive to salicylate but independent of NPR1 [PMID 19820324, 21535470]. Consequently, salicylate may not act as an receptor in the traditional sense but through many targets in various developmental processes related to biochemistry, physiology and pathology in plants and animals ([PMID 14673096, 25584724] and summarized in [PMID 27303403]). The purified methylsalicylate esterase from Nicotiana tabacum (SABP2) [PMID 12223676] was studied with respect to local and systemic resistance against the tobacco mosaic virus (TMV) [PMID 14673096]. Biochemical and structural research of the protein revealed the high affinity towards salicylate which allows the regulation of the enzyme at distal, unaffected tissues. The catalytic triad characteristic for the α/β hydrolase superfamily (Ser-81, His-238, and Asp-210) was present in SABP2 with Ser-81 being determined as essential for esterase activity [PMID 15668381]. The SABP2 encoded protein was shown to also catalyze the conversion of acibenzolar-S-methyl to acibenzolar. Interestingly, SABP2 silenced plants treated with acibenzolar-S-methyl (ASM) were unable to induce the expression of pathogenesis related (PR) genes, especially PR-1 whereas the same plants treated with the esterase product, i.e. acibenzolar elicit a SAR response. This indicates that the SABP2 encoded methylsalicylate esterase does not act as receptor in the SAR immune response but rather as a biochemical mediator in the SAR signaling pathway [PMID 20621100]. In contrast to tobacco which has very low concentrations of salicylate in non-induced tissues, potato (Solanum tuberosum) contains naturally rather high amounts of salicylate. Nevertheless, the methylsalicyl esterase (MES1) characterized from potato exhibited not only comparable biochemical properties but also, via its catalyzed reaction to form salicylate from methylsalicylate, elicited corresponding immune responses in this plant. In general, silencing of MES1 in Solanum tuberosum resulted in a different SAR, increased the level of methylsalicylate at induced leaves under concurrent decreased levels of salicylate at distal, untreated tissues and diminished the expression of pathogen-related (PR) genes, e.g. PR-1 [PMID 20687805].
